# Lysosome - Actinomycetospora sp. NBC_00405
KEGG pathway acty04142
Organism: Actinomycetospora sp. NBC_00405 (Prokaryotes > Bacteria > Actinomycetota > Actinomycetospora)
Projected from a reference pathway through KEGG orthologs, so not all of it need apply to this organism.
Class: Cellular Processes > Transport and catabolism

## Genes
OG774_28365: formylglycine-generating enzyme family protein [K13444; EC 1.8.3.7]
